A KEGG organism pathway
Organism: Sinorhizobium garamanticum (Prokaryotes > Bacteria > Alphaproteobacteria > Sinorhizobium)
Genes are placed on KEGG's reference pathway by orthology. The organism may not use every step.

[Reaction sequence 1]
(1) Oxaloacetate => Phosphoenolpyruvate. ATP + Oxaloacetate <=> ADP + Phosphoenolpyruvate + CO2 (R00341, EC 4.1.1.49). Catalysed by phosphoenolpyruvate carboxykinase (ATP): PZN02_001204.
(2) Phosphoenolpyruvate <=> 2-Phospho-D-glycerate. 2-Phospho-D-glycerate <=> Phosphoenolpyruvate + H2O (R00658, EC 4.2.1.11). Catalysed by enolase 1/2/3: eno (PZN02_003672).
(3) 2-Phospho-D-glycerate <=> 3-Phospho-D-glycerate (R01518, EC 5.4.2.11). Catalysed by 2,3-bisphosphoglycerate-dependent phosphoglycerate mutase: PZN02_001094.
(4) 3-Phospho-D-glycerate <=> 3-Phospho-D-glyceroyl phosphate. ATP + 3-Phospho-D-glycerate <=> ADP + 3-Phospho-D-glyceroyl phosphate (R01512, EC 2.7.2.3). Catalysed by phosphoglycerate kinase: PZN02_001796.
(5) 3-Phospho-D-glyceroyl phosphate <=> D-Glyceraldehyde 3-phosphate. D-Glyceraldehyde 3-phosphate + Orthophosphate + NAD+ <=> 3-Phospho-D-glyceroyl phosphate + NADH + H+ (R01061, EC 1.2.1.12). Catalysed by glyceraldehyde 3-phosphate dehydrogenase (phosphorylating): gap (PZN02_001798).
(6) D-Glyceraldehyde 3-phosphate <=> Glycerone phosphate (R01015, EC 5.3.1.1). Catalysed by triosephosphate isomerase (TIM): tpiA (PZN02_003677).
(7) Glycerone phosphate + D-Glyceraldehyde 3-phosphate <=> D-Fructose 1,6-bisphosphate. D-Fructose 1,6-bisphosphate <=> Glycerone phosphate + D-Glyceraldehyde 3-phosphate (R01068, EC 4.1.2.13). Catalysed by fructose-bisphosphate aldolase, class I: PZN02_001795, PZN02_004601; fructose-bisphosphate aldolase, class II: fba (PZN02_004059), fba (PZN02_004179).
(8) D-Fructose 1,6-bisphosphate => D-Fructose 6-phosphate. D-Fructose 1,6-bisphosphate + H2O <=> D-Fructose 6-phosphate + Orthophosphate (R00762, EC 3.1.3.11). Catalysed by fructose-1,6-bisphosphatase I: PZN02_004182.

[Reaction sequence 2]
(1) Pyruvate + Thiamin diphosphate => 2-(alpha-Hydroxyethyl)thiamine diphosphate. Pyruvate + Thiamin diphosphate <=> 2-(alpha-Hydroxyethyl)thiamine diphosphate + CO2 (R00014, EC 1.2.4.1). Catalysed by pyruvate dehydrogenase E1 component subunit alpha: pdhA (PZN02_003670); pyruvate dehydrogenase E1 component subunit beta: PZN02_003669.
(2) 2-(alpha-Hydroxyethyl)thiamine diphosphate + Enzyme N6-(lipoyl)lysine <=> [Dihydrolipoyllysine-residue acetyltransferase] S-acetyldihydrolipoyllysine + Thiamin diphosphate (R03270, EC 1.2.4.1). Catalysed by pyruvate dehydrogenase E1 component subunit alpha: pdhA; pyruvate dehydrogenase E1 component subunit beta: PZN02_003669.
(3) [Dihydrolipoyllysine-residue acetyltransferase] S-acetyldihydrolipoyllysine <=> Acetyl-CoA + Enzyme N6-(dihydrolipoyl)lysine. Acetyl-CoA + Enzyme N6-(dihydrolipoyl)lysine <=> CoA + [Dihydrolipoyllysine-residue acetyltransferase] S-acetyldihydrolipoyllysine (R02569, EC 2.3.1.12). Catalysed by pyruvate dehydrogenase E2 component (dihydrolipoyllysine-residue acetyltransferase): PZN02_003668.
* Alternative to steps 1-3: Pyruvate => Acetyl-CoA. Pyruvate + CoA + NAD+ <=> Acetyl-CoA + CO2 + NADH + H+ (R00209, EC 1.2.1.104). Catalysed by pyruvate dehydrogenase E1 component subunit alpha: pdhA; pyruvate dehydrogenase E1 component subunit beta: PZN02_003669; dihydrolipoyl dehydrogenase: lpdA (PZN02_001485), lpdA (PZN02_001622), lpdA (PZN02_003665); pyruvate dehydrogenase E2 component (dihydrolipoyllysine-residue acetyltransferase): PZN02_003668.
(4) Enzyme N6-(dihydrolipoyl)lysine <=> Enzyme N6-(lipoyl)lysine. Enzyme N6-(dihydrolipoyl)lysine + NAD+ <=> Enzyme N6-(lipoyl)lysine + NADH + H+ (R07618, EC 1.8.1.4). Catalysed by dihydrolipoyl dehydrogenase: lpdA.

[Reaction sequence 3 (genes listed for only part of it)]
(1) alpha-D-Glucose => alpha-D-Glucose 6-phosphate. ATP + alpha-D-Glucose <=> ADP + alpha-D-Glucose 6-phosphate (R01786, EC 2.7.1.2). Catalysed by glucokinase: PZN02_001097.
(2) alpha-D-Glucose 6-phosphate <=> D-Fructose 6-phosphate (R13199, EC 5.3.1.9). Catalysed by glucose-6-phosphate isomerase: pgi (PZN02_000730).
(3) D-Fructose 6-phosphate => D-Fructose 1,6-bisphosphate. Reaction R00756 or R05805. No gene is listed for this step.
(4) D-Fructose 1,6-bisphosphate <=> Glycerone phosphate + D-Glyceraldehyde 3-phosphate. Reaction R01068 (PZN02_001795, PZN02_004601, fba), as in step 7 of reaction sequence 1.
(5) Glycerone phosphate <=> D-Glyceraldehyde 3-phosphate. Reaction R01015 (tpiA), as in step 6 of reaction sequence 1.
(6) D-Glyceraldehyde 3-phosphate <=> 3-Phospho-D-glyceroyl phosphate. Reaction R01061 (gap), as in step 5 of reaction sequence 1.
(7) 3-Phospho-D-glyceroyl phosphate <=> 3-Phospho-D-glycerate. Reaction R01512 (PZN02_001796), as in step 4 of reaction sequence 1.
(8) 3-Phospho-D-glycerate <=> 2-Phospho-D-glycerate. Reaction R01518 (PZN02_001094), as in step 3 of reaction sequence 1.
(9) 2-Phospho-D-glycerate <=> Phosphoenolpyruvate. Reaction R00658 (eno), as in step 2 of reaction sequence 1.
(10) Phosphoenolpyruvate => Pyruvate. ATP + Pyruvate <=> ADP + Phosphoenolpyruvate (R00200, EC 2.7.1.40). Catalysed by pyruvate kinase: pyk (PZN02_001770).

[Further reactions]
* alpha-D-Glucose <=> beta-D-Glucose (R01602, EC 5.1.3.3). Catalysed by aldose 1-epimerase: PZN02_001404, PZN02_002807, PZN02_005743.
* beta-D-Glucose => beta-D-Glucose 6-phosphate. ATP + beta-D-Glucose <=> ADP + beta-D-Glucose 6-phosphate (R01600, EC 2.7.1.2). Catalysed by glucokinase: PZN02_001097.
* alpha-D-Glucose 6-phosphate <=> beta-D-Glucose 6-phosphate (R02739, EC 5.3.1.9). Catalysed by glucose-6-phosphate isomerase: pgi.
* alpha-D-Glucose 6-phosphate <=> beta-D-Fructose 6-phosphate (R02740, EC 5.3.1.9). Catalysed by glucose-6-phosphate isomerase: pgi.
* D-Fructose 6-phosphate <=> D-Fructose 1,6-bisphosphate. Diphosphate + D-Fructose 6-phosphate <=> Orthophosphate + D-Fructose 1,6-bisphosphate (R00764, EC 2.7.1.90). Catalysed by diphosphate-dependent phosphofructokinase: PZN02_002493.
* Pyruvate <=> Phosphoenolpyruvate. ATP + Pyruvate + Orthophosphate <=> AMP + Phosphoenolpyruvate + Diphosphate (R00206, EC 2.7.9.1). Catalysed by pyruvate, orthophosphate dikinase: ppdK (PZN02_000255).
* Acetate => Acetyl-CoA. ATP + Acetate + CoA <=> AMP + Diphosphate + Acetyl-CoA (R00235, EC 6.2.1.1). Catalysed by acetyl-CoA synthetase: acs (PZN02_001266), PZN02_001925, acs (PZN02_004194).
* Acetaldehyde <=> Acetate. Acetaldehyde + NAD+ + H2O <=> Acetate + NADH + H+ (R00710, EC 1.2.1.3). Catalysed by aldehyde dehydrogenase (NAD+): PZN02_002122, PZN02_004647, PZN02_004815, PZN02_004998.
* Acetaldehyde <=> Acetate. Acetaldehyde + NADP+ + H2O <=> Acetate + NADPH + H+ (R00711, EC 1.2.1.-). Catalysed by aldehyde dehydrogenase: PZN02_002347.
* (S)-Lactate <=> Pyruvate. (S)-Lactate + NAD+ <=> Pyruvate + NADH + H+ (R00703, EC 1.1.1.27). Catalysed by L-lactate dehydrogenase: PZN02_004608.
* Ethanol <=> Acetaldehyde. Ethanol + NADP+ <=> Acetaldehyde + NADPH + H+ (R00746, EC 1.1.1.2). Catalysed by alcohol dehydrogenase (NADP+): PZN02_001868.
* Ethanol <=> Acetaldehyde. Ethanol + NAD+ <=> Acetaldehyde + NADH + H+ (R00754, EC 1.1.1.1). Catalysed by alcohol dehydrogenase: PZN02_000156; S-(hydroxymethyl)glutathione dehydrogenase / alcohol dehydrogenase: PZN02_001151, PZN02_001961, PZN02_003724, PZN02_004162; alcohol dehydrogenase, propanol-preferring: PZN02_000156, PZN02_005175.
* D-Glucose 1-phosphate <=> alpha-D-Glucose 6-phosphate (R00959, EC 5.4.2.2). Catalysed by phosphoglucomutase: PZN02_001712.

Name of this pathway: Glycolysis / Gluconeogenesis - Sinorhizobium garamanticum
KEGG pathway egi00010
Class: Metabolism > Carbohydrate metabolism

[Modules complete in this genome]
* Glycolysis, core module involving three-carbon compounds (M00002)
* Gluconeogenesis, oxaloacetate => fructose-6P (M00003)
* Pyruvate oxidation, pyruvate => acetyl-CoA (M00307)
